Target: Or9g20
Organism: Mus musculus (translated from human by orthology)
Evidence: text mining, prediction, high-throughput screens or automatic expansion of pathway diagrams; not curated as such by hand
Identifier: A2ASV2

Text-mined or predicted regulation:
1. Transcription factors without a cited paper, each regulates transcription of Or9g20: Mitf, Prdm14 [PAZAR, DoRothEA confidence D]